Carbohydrate-active enzymes of one genome, by CAZy family (locus or protein name [GenBank protein]).
Glycoside Hydrolases (GH) in 14 proteins; GlycosylTransferases (GT) in 53 proteins; Polysaccharide Lyases (PL) in 1 proteins; Carbohydrate Esterases (CE) in 4 proteins

GH3
  IGS75_12370 [QQX90916.1]
GH20
  IGS75_03560 [QQX91701.1]
GH23
  IGS75_12960 [QQX91012.1]
  IGS75_08275 [QQX90227.1]
  IGS75_04100 [QQX91788.1]
  IGS75_01470 [QQX91340.1]
  IGS75_09265 [QQX90383.1]
GH68
  IGS75_05290 [QQX91982.1]
GH102
  IGS75_10825 [QQX90651.1]
GH103
  IGS75_00105 [QQX91104.1]
GH144
  IGS75_03905 [QQX92284.1]
GH186
  IGS75_04235 [QQX91811.1]
GHnc
  IGS75_05870 [QQX92073.1]
  IGS75_13180 [QQX91046.1]
GT2
  IGS75_06300 [QQX92350.1]
  IGS75_05915 [QQX92079.1]
  IGS75_04240 (MdoH) [QQX91812.1]
  IGS75_05450 [QQX92011.1]
  IGS75_00655 [QQX91196.1]
  IGS75_12735 [QQX90971.1]
  IGS75_06220 [QQX92131.1]
  IGS75_11975 [QQX90853.1]
  IGS75_15105 [QQX92762.1]
GT2+GT2
  IGS75_06205 [QQX92129.1]
GT2+GTnc
  IGS75_12665 [QQX90961.1]
  IGS75_04170 [QQX92293.1]
  IGS75_03620 [QQX91712.1]
GT4
  IGS75_09455 [QQX90416.1]
  IGS75_11190 [QQX90710.1]
  IGS75_15115 [QQX92764.1]
  IGS75_03625 [QQX91713.1]
  IGS75_03815 [QQX91745.1]
  IGS75_07765 [QQX90156.1]
  IGS75_03600 [QQX91709.1]
  IGS75_13040 [QQX91026.1]
  IGS75_11605 [QQX90785.1]
  IGS75_05185 [QQX91966.1]
  IGS75_04160 [QQX91800.1]
  IGS75_14985 [QQX92774.1]
  IGS75_13045 [QQX91027.1]
  IGS75_05080 [QQX91949.1]
  IGS75_06310 [QQX92144.1]
  IGS75_09450 [QQX90415.1]
  IGS75_04825 [QQX91904.1]
  IGS75_09480 [QQX90421.1]
GT4+GT4
  IGS75_15120 [QQX92765.1]
GT9
  IGS75_04715 [QQX91885.1]
  IGS75_11185 [QQX92446.1]
GT19
  IGS75_01810 (LpxB) [QQX91394.1]
GT20
  IGS75_06275 [QQX92139.1]
GT21
  IGS75_03730 (HpnI) [QQX91731.1]
GT28
  IGS75_00980 (MurG) [QQX91252.1]
GT30
  IGS75_11295 [QQX90728.1]
GT51
  IGS75_07040 [QQX90040.1]
GT107
  IGS75_05070 [QQX91948.1]
GT112
  IGS75_04835 [QQX92316.1]
  IGS75_14480 [QQX92747.1]
GT119
  IGS75_10090 (RodA) [QQX90529.1]
  IGS75_00975 [QQX91251.1]
GTnc
  IGS75_05045 [QQX91943.1]
  IGS75_08475 [QQX90262.1]
  IGS75_01730 [QQX91379.1]
  IGS75_08090 [QQX90201.1]
  IGS75_06325 [QQX92147.1]
PL7
  IGS75_11300 [QQX90729.1]
CE4
  IGS75_07360 [QQX90087.1]
  IGS75_04865 (PuuE) [QQX91911.1]
CE9
  IGS75_07285 (NagA) [QQX90075.1]
CE11
  IGS75_01015 [QQX91259.1]

The entry described above is Gluconobacter sphaericus SJF2-1.